MapMan bin: Solute transport > carrier-mediated transport > DMT superfamily
Species: Carpinus fangiana
Database: MapMan bin assignment (PLAZA 5.0)
Identifier: 24.2.1
Parent bin: Solute transport > carrier-mediated transport
Child terms with annotated genes: Solute transport > carrier-mediated transport > DMT superfamily > NST-TPT group (32); Solute transport > carrier-mediated transport > DMT superfamily > nucleobase cation transporter (UPS) (2); Solute transport > carrier-mediated transport > DMT superfamily > glutathione transporter (CLT) (1); Solute transport > carrier-mediated transport > DMT superfamily > solute transporter (NIPA) (9); Solute transport > carrier-mediated transport > DMT superfamily > solute transporter (UmamiT) (33); Solute transport > carrier-mediated transport > DMT superfamily > organic cation transporter (PUP) (9); Solute transport > carrier-mediated transport > DMT superfamily > solute transporter (TPPT) (3)

Solute transport > carrier-mediated transport > DMT superfamily > NST-TPT group (32):
Cfa002663 Cfa012849 Cfa013294 Cfa015724 Cfa003318 Cfa008162 Cfa014179 Cfa006231 Cfa018283 Cfa020394 Cfa016010 Cfa012050 Cfa002780 Cfa007489 Cfa013163 Cfa001220 Cfa002892 Cfa017265 Cfa003364 Cfa015774 Cfa004176 Cfa001375 Cfa011440 Cfa019446 Cfa024649
Cfa003691 Cfa022716 Cfa026007 Cfa011667 Cfa012096 Cfa009009 Cfa011303

Solute transport > carrier-mediated transport > DMT superfamily > nucleobase cation transporter (UPS) (2):
Cfa008816 Cfa008883

Solute transport > carrier-mediated transport > DMT superfamily > glutathione transporter (CLT) (1):
- Cfa009880

Solute transport > carrier-mediated transport > DMT superfamily > solute transporter (NIPA) (9):
- Cfa024675
- Cfa005477
- Cfa005189
- Cfa017974
- Cfa018212
- Cfa025011
- Cfa007634
- Cfa007139
- Cfa009837

Solute transport > carrier-mediated transport > DMT superfamily > solute transporter (UmamiT) (33):
- Cfa001514
- Cfa001515
- Cfa002406
- Cfa002811
- Cfa002812
- Cfa006731
- Cfa006922
- Cfa007453
- Cfa007454
- Cfa008019
- Cfa008328
- Cfa009120
- Cfa009121
- Cfa009122
- Cfa009124
- Cfa009125
- Cfa011877
- Cfa011878
- Cfa011957
- Cfa012290
- Cfa012724
- Cfa012915
- Cfa012916
- Cfa013327
- Cfa013480
- Cfa013894
- Cfa016000
- Cfa016142
- Cfa017434
- Cfa019084
- Cfa021437
- Cfa023196
- Cfa023581

Solute transport > carrier-mediated transport > DMT superfamily > organic cation transporter (PUP) (9):
- Cfa012371
- Cfa011035
- Cfa000984
- Cfa000983
- Cfa000985
- Cfa001164
- Cfa000982
- Cfa012372
- Cfa013716

Solute transport > carrier-mediated transport > DMT superfamily > solute transporter (TPPT) (3):
Cfa002288 Cfa015786 Cfa016585
